Glyoxylate and dicarboxylate metabolism in Paraclostridium bifermentans Cbm
Subsystem of AGORA2 Paraclostridium bifermentans Cbm, a genome-scale metabolic model of Paraclostridium bifermentans Cbm, version 2.01. It holds 7 reactions and 7 genes.
Reactions are grouped by the subsystem they have in other AGORA2 strains.

1. Formate Dehydrogenase, EC 1.2.1.2
   Formate + NAD+ => CO2 + NADH  (cytoplasm)
   Genes: Paraclostridium_bifermentans_Cbm__.RAST.CDS.1600 or Paraclostridium_bifermentans_Cbm__.RAST.CDS.1007 or Paraclostridium_bifermentans_Cbm__.RAST.CDS.1326
   Rhea 15988; KEGG R00519; MetaNetX MNXR99475

2. Glycolate oxidase, EC 1.1.3.15
   glycolate + O2 => glyoxylate + Hydrogen peroxide  (cytoplasm)
   Genes: Paraclostridium_bifermentans_Cbm__.RAST.CDS.3351 and unknown gene
   Rhea 25314; KEGG R00475; MetaNetX MNXR100338

3. Glyoxylate Oxidase
   glyoxylate + H2O + NAD+ => 2 H+ + NADH + oxalate(2-)  (cytoplasm)
   Genes: Paraclostridium_bifermentans_Cbm__.RAST.CDS.1072
   MetaNetX MNXR100304

4. Glycolate oxidase, EC 1.1.3.15
   glycolate + Ubiquinone-8 => glyoxylate + Ubiquinol-8  (cytoplasm)
   Genes: Paraclostridium_bifermentans_Cbm__.RAST.CDS.3351 and unknown genes
   MetaNetX MNXR55600

5. Glycolate oxidase, EC 1.1.3.15
   glycolate + Menaquinone 8 => glyoxylate + Menaquinol 8  (cytoplasm)
   Genes: unknown gene and Paraclostridium_bifermentans_Cbm__.RAST.CDS.3351 and unknown gene
   MetaNetX MNXR69173

6. Glycolate oxidase, EC 1.1.3.15
   2-Demethylmenaquinone 8 + glycolate => 2-Demethylmenaquinol 8 + glyoxylate  (cytoplasm)
   Genes: unknown gene and Paraclostridium_bifermentans_Cbm__.RAST.CDS.3351 and unknown gene
   MetaNetX MNXR69174

7. L(+)-tartrate dehydratase, EC 4.2.1.32
   L-tartrate => H2O + Oxaloacetate  (cytoplasm)
   Genes: Paraclostridium_bifermentans_Cbm__.RAST.CDS.1523 or Paraclostridium_bifermentans_Cbm__.RAST.CDS.1524
   MetaNetX MNXR8544

Genes: Paraclostridium_bifermentans_Cbm__.RAST.CDS.1600, Paraclostridium_bifermentans_Cbm__.RAST.CDS.1007, Paraclostridium_bifermentans_Cbm__.RAST.CDS.1326, Paraclostridium_bifermentans_Cbm__.RAST.CDS.1072, Paraclostridium_bifermentans_Cbm__.RAST.CDS.3351, Paraclostridium_bifermentans_Cbm__.RAST.CDS.1523, Paraclostridium_bifermentans_Cbm__.RAST.CDS.1524